Glycolysis / Gluconeogenesis - Polycladomyces abyssicola
KEGG pathway pabs00010
Organism: Polycladomyces abyssicola (Prokaryotes > Bacteria > Bacilli > Polycladomyces)
Projected from a reference pathway through KEGG orthologs, so not all of it need apply to this organism.
Class: Metabolism > Carbohydrate metabolism

Glycolysis is the process of converting glucose into pyruvate and generating small amounts of ATP (energy) and NADH (reducing power). It is a central pathway that produces important precursor metabolites: six-carbon compounds of glucose-6P and fructose-6P and three-carbon compounds of glycerone-P, glyceraldehyde-3P, glycerate-3P, phosphoenolpyruvate, and pyruvate. Acetyl-CoA, another important precursor metabolite, is produced by oxidative decarboxylation of pyruvate. When the enzyme genes of this pathway are examined in completely sequenced genomes, the reaction steps of three-carbon compounds from glycerone-P to pyruvate form a conserved core module, which is found in almost all organisms and which sometimes contains operon structures in bacterial genomes. Gluconeogenesis is a synthesis pathway of glucose from noncarbohydrate precursors. It is essentially a reversal of glycolysis with minor variations of alternative paths.

Glycolysis (Embden-Meyerhof pathway), glucose => pyruvate (module M00001, complete in this genome):
Step 1: alpha-D-Glucose => alpha-D-Glucose 6-phosphate. ATP + alpha-D-Glucose <=> ADP + alpha-D-Glucose 6-phosphate (R01786, EC 2.7.1.2). Catalysed by glucokinase: JIR001_23360, JIR001_29000, JIR001_31330, xylR (JIR001_31370).
Step 2: alpha-D-Glucose 6-phosphate <=> D-Fructose 6-phosphate (R13199, EC 5.3.1.9). Catalysed by glucose-6-phosphate isomerase: pgi (JIR001_19890).
Step 3: D-Fructose 6-phosphate => D-Fructose 1,6-bisphosphate. ATP + D-Fructose 6-phosphate <=> ADP + D-Fructose 1,6-bisphosphate (R00756, EC 2.7.1.11). Catalysed by 6-phosphofructokinase 1: pfkA (JIR001_08370).
Step 4: D-Fructose 1,6-bisphosphate <=> Glycerone phosphate + D-Glyceraldehyde 3-phosphate (R01068, EC 4.1.2.13). Catalysed by fructose-bisphosphate aldolase, class II: JIR001_30720.
Step 5: Glycerone phosphate <=> D-Glyceraldehyde 3-phosphate. D-Glyceraldehyde 3-phosphate <=> Glycerone phosphate (R01015, EC 5.3.1.1). Catalysed by triosephosphate isomerase (TIM): tpiA (JIR001_28830).
Step 6: D-Glyceraldehyde 3-phosphate <=> 3-Phospho-D-glyceroyl phosphate. D-Glyceraldehyde 3-phosphate + Orthophosphate + NAD+ <=> 3-Phospho-D-glyceroyl phosphate + NADH + H+ (R01061, EC 1.2.1.12, 1.2.1.59). Catalysed by glyceraldehyde 3-phosphate dehydrogenase (phosphorylating): gapA (JIR001_28850); glyceraldehyde-3-phosphate dehydrogenase (NAD(P)+) (phosphorylating): gapB (JIR001_08680). Alternatively: D-Glyceraldehyde 3-phosphate + Orthophosphate + NADP+ <=> 3-Phospho-D-glyceroyl phosphate + NADPH + H+ (R01063, EC 1.2.1.59). Catalysed by glyceraldehyde-3-phosphate dehydrogenase (NAD(P)+) (phosphorylating): gapB.
Step 7: 3-Phospho-D-glyceroyl phosphate <=> 3-Phospho-D-glycerate. ATP + 3-Phospho-D-glycerate <=> ADP + 3-Phospho-D-glyceroyl phosphate (R01512, EC 2.7.2.3). Catalysed by phosphoglycerate kinase: pgk (JIR001_28840).
Step 8: 3-Phospho-D-glycerate <=> 2-Phospho-D-glycerate. 2-Phospho-D-glycerate <=> 3-Phospho-D-glycerate (R01518, EC 5.4.2.11, 5.4.2.12). Catalysed by 2,3-bisphosphoglycerate-independent phosphoglycerate mutase: gpmI (JIR001_28820); 2,3-bisphosphoglycerate-dependent phosphoglycerate mutase: JIR001_24450.
Step 9: 2-Phospho-D-glycerate <=> Phosphoenolpyruvate. 2-Phospho-D-glycerate <=> Phosphoenolpyruvate + H2O (R00658, EC 4.2.1.11). Catalysed by enolase 1/2/3: eno (JIR001_28810).
Step 10: Phosphoenolpyruvate => Pyruvate. ATP + Pyruvate <=> ADP + Phosphoenolpyruvate (R00200, EC 2.7.1.40). Catalysed by pyruvate kinase: pyk (JIR001_08380).

Gluconeogenesis, oxaloacetate => fructose-6P (module M00003, complete in this genome):
Step 1: Oxaloacetate => Phosphoenolpyruvate. ATP + Oxaloacetate <=> ADP + Phosphoenolpyruvate + CO2 (R00341, EC 4.1.1.49). Catalysed by phosphoenolpyruvate carboxykinase (ATP): pckA1 (JIR001_04520).
Step 2: Phosphoenolpyruvate <=> 2-Phospho-D-glycerate. Reaction R00658 (eno), as in step 9 of module M00001.
Step 3: 2-Phospho-D-glycerate <=> 3-Phospho-D-glycerate. Reaction R01518 (gpmI, JIR001_24450), as in step 8 of module M00001.
Step 4: 3-Phospho-D-glycerate <=> 3-Phospho-D-glyceroyl phosphate. Reaction R01512 (pgk), as in step 7 of module M00001.
Step 5: 3-Phospho-D-glyceroyl phosphate <=> D-Glyceraldehyde 3-phosphate. Reaction R01061 (gapA, gapB), as in step 6 of module M00001. Alternatively: Reaction R01063 (gapB), as in step 6 of module M00001.
Step 6: D-Glyceraldehyde 3-phosphate <=> Glycerone phosphate. Reaction R01015 (tpiA), as in step 5 of module M00001.
Step 7: Glycerone phosphate + D-Glyceraldehyde 3-phosphate <=> D-Fructose 1,6-bisphosphate. Reaction R01068 (JIR001_30720), as in step 4 of module M00001.
Step 8: D-Fructose 1,6-bisphosphate => D-Fructose 6-phosphate. D-Fructose 1,6-bisphosphate + H2O <=> D-Fructose 6-phosphate + Orthophosphate (R00762, EC 3.1.3.11). Catalysed by fructose-1,6-bisphosphatase II: JIR001_30690.

Pyruvate oxidation, pyruvate => acetyl-CoA (module M00307, complete in this genome):
Step 1: Pyruvate + Thiamin diphosphate => 2-(alpha-Hydroxyethyl)thiamine diphosphate. Pyruvate + Thiamin diphosphate <=> 2-(alpha-Hydroxyethyl)thiamine diphosphate + CO2 (R00014, EC 1.2.4.1). Catalysed by pyruvate dehydrogenase E1 component subunit alpha: pdhA (JIR001_04590); pyruvate dehydrogenase E1 component subunit beta: pdhB (JIR001_04600).
Step 2: 2-(alpha-Hydroxyethyl)thiamine diphosphate + Enzyme N6-(lipoyl)lysine <=> [Dihydrolipoyllysine-residue acetyltransferase] S-acetyldihydrolipoyllysine + Thiamin diphosphate (R03270, EC 1.2.4.1). Catalysed by pyruvate dehydrogenase E1 component subunit alpha: pdhA; pyruvate dehydrogenase E1 component subunit beta: pdhB.
Step 3: [Dihydrolipoyllysine-residue acetyltransferase] S-acetyldihydrolipoyllysine <=> Acetyl-CoA + Enzyme N6-(dihydrolipoyl)lysine. Acetyl-CoA + Enzyme N6-(dihydrolipoyl)lysine <=> CoA + [Dihydrolipoyllysine-residue acetyltransferase] S-acetyldihydrolipoyllysine (R02569, EC 2.3.1.12). Catalysed by pyruvate dehydrogenase E2 component (dihydrolipoyllysine-residue acetyltransferase): pdhC (JIR001_04610), JIR001_05350.
* Alternative to steps 1-3: Pyruvate => Acetyl-CoA. Pyruvate + CoA + NAD+ <=> Acetyl-CoA + CO2 + NADH + H+ (R00209, EC 1.2.1.104). Catalysed by pyruvate dehydrogenase E1 component subunit alpha: pdhA; pyruvate dehydrogenase E1 component subunit beta: pdhB; dihydrolipoyl dehydrogenase: bfmBC (JIR001_14040), JIR001_04620; pyruvate dehydrogenase E2 component (dihydrolipoyllysine-residue acetyltransferase): pdhC, JIR001_05350. Alternatively: 2 Reduced ferredoxin + Acetyl-CoA + CO2 + 2 H+ <=> 2 Oxidized ferredoxin + Pyruvate + CoA (R01196, EC 1.2.7.11). Catalysed by 2-oxoglutarate/2-oxoacid ferredoxin oxidoreductase subunit alpha: porA (JIR001_17860), JIR001_20880; 2-oxoglutarate/2-oxoacid ferredoxin oxidoreductase subunit beta: JIR001_17850, JIR001_20870.
Step 4: Enzyme N6-(dihydrolipoyl)lysine <=> Enzyme N6-(lipoyl)lysine. Enzyme N6-(dihydrolipoyl)lysine + NAD+ <=> Enzyme N6-(lipoyl)lysine + NADH + H+ (R07618, EC 1.8.1.4). Catalysed by dihydrolipoyl dehydrogenase: bfmBC, JIR001_04620.

Further reactions:
* beta-D-Glucose => beta-D-Glucose 6-phosphate. ATP + beta-D-Glucose <=> ADP + beta-D-Glucose 6-phosphate (R01600, EC 2.7.1.2). Catalysed by glucokinase: JIR001_23360, JIR001_29000, JIR001_31330, xylR.
* alpha-D-Glucose 6-phosphate <=> beta-D-Glucose 6-phosphate (R02739, EC 5.3.1.9). Catalysed by glucose-6-phosphate isomerase: pgi.
* alpha-D-Glucose 6-phosphate <=> beta-D-Fructose 6-phosphate (R02740, EC 5.3.1.9). Catalysed by glucose-6-phosphate isomerase: pgi.
* Pyruvate <=> Phosphoenolpyruvate. ATP + Pyruvate + Orthophosphate <=> AMP + Phosphoenolpyruvate + Diphosphate (R00206, EC 2.7.9.1). Catalysed by pyruvate, orthophosphate dikinase: JIR001_21880.
* Acetate => Acetyl-CoA. ATP + Acetate + CoA <=> AMP + Diphosphate + Acetyl-CoA (R00235, EC 6.2.1.1). Catalysed by acetyl-CoA synthetase: JIR001_18820, acsA_1 (JIR001_23830), acsA_2 (JIR001_24590), JIR001_05250.
* Acetaldehyde <=> Acetate. Acetaldehyde + NADP+ + H2O <=> Acetate + NADPH + H+ (R00711, EC 1.2.1.-). Catalysed by aldehyde dehydrogenase: aldA (JIR001_05540).
* (S)-Lactate <=> Pyruvate. (S)-Lactate + NAD+ <=> Pyruvate + NADH + H+ (R00703, EC 1.1.1.27). Catalysed by L-lactate dehydrogenase: ldh1 (JIR001_25460).
* Ethanol <=> Acetaldehyde. Ethanol + NAD+ <=> Acetaldehyde + NADH + H+ (R00754, EC 1.1.1.1). Catalysed by alcohol dehydrogenase, propanol-preferring: JIR001_25270, JIR001_26830.
* D-Glucose 1-phosphate <=> alpha-D-Glucose 6-phosphate (R00959, EC 5.4.2.2). Catalysed by phosphoglucomutase: pgcA (JIR001_02320); phosphomannomutase / phosphoglucomutase: JIR001_25130.
* D-Glucose => alpha-D-Glucose 6-phosphate. Protein N(pi)-phospho-L-histidine + D-Glucose <=> Protein histidine + alpha-D-Glucose 6-phosphate (R02738, EC 2.7.1.199). Catalysed by glucose PTS system EIICBA or EIICB component: ptsG (JIR001_19000).
* Salicin 6-phosphate => beta-D-Glucose 6-phosphate. Salicin 6-phosphate + H2O <=> Salicyl alcohol + beta-D-Glucose 6-phosphate (R05134, EC 3.2.1.86). Catalysed by 6-phospho-beta-glucosidase: JIR001_28690.
* Arbutin 6-phosphate => beta-D-Glucose 6-phosphate. Arbutin 6-phosphate + H2O <=> Hydroquinone + beta-D-Glucose 6-phosphate (R05133, EC 3.2.1.86). Catalysed by 6-phospho-beta-glucosidase: JIR001_28690.

Modules complete in this genome:
* Glycolysis, core module involving three-carbon compounds (M00002)
* Gluconeogenesis, oxaloacetate => fructose-6P (M00003)
* Glycolysis (Embden-Meyerhof pathway), glucose => pyruvate (M00001)
* Pyruvate oxidation, pyruvate => acetyl-CoA (M00307)
